EMBL GEMs Thermovibrio ammonificans HB 1: Pyrimidine metabolism
Organism: Thermovibrio ammonificans HB 1
3 reactions and 3 genes.
The model file names no subsystems; reactions are grouped by the subsystem or pathway that their identifiers have in BiGG, VMH, KEGG or MetaCyc, so a group may be only a fragment of its pathway.

1. DCMP deaminase (DCMPDA), EC 3.5.4.12
   DCMP + H+ + H2O <=> DUMP + Ammonium  (cytosol)
   Genes: WP_013537527.1

2. Pyruvate kinase(5) (PYK5), EC 2.7.1.40
   H+ + IDP + Phosphoenolpyruvate => ITP + Pyruvate  (cytosol)
   Genes: WP_013538028.1

3. Pyrimidine-nucleoside phosphorylase (cytosine) (PYNP1), EC 2.4.2.2
   Cytosine + Alpha-D-Ribose 1-phosphate => Cytidine + Phosphate  (cytosol)
   Genes: WP_013536866.1